Pathway: Atrazine degradation - Methylibium petroleiphilum
KEGG pathway mpt00791
Organism: Methylibium petroleiphilum (Prokaryotes > Bacteria > Betaproteobacteria > Methylibium)
Derived from the reference map by orthology, which does not show that the pathway is active here.
Class: Metabolism > Xenobiotics biodegradation and metabolism

Reactions
Urea => CO2. Urea + H2O <=> CO2 + 2 Ammonia (R00131, EC 3.5.1.5). Catalysed by urease subunit alpha: Mpe_A0667; urease subunit beta: Mpe_A0668; urease subunit gamma: Mpe_A0669.
Urea-1-carboxylate => CO2. Urea-1-carboxylate + H2O <=> 2 CO2 + 2 Ammonia (R00005, EC 3.5.1.54). Catalysed by allophanate hydrolase: Mpe_A0773.
Urea => HCO3-. Urea + 2 H2O <=> HCO3- + 2 Ammonia (R13420, EC 3.5.1.5). Catalysed by urease subunit alpha: Mpe_A0667; urease subunit beta: Mpe_A0668; urease subunit gamma: Mpe_A0669.
1-Carboxybiuret => Urea-1,3-dicarboxylate. 1-Carboxybiuret + H2O <=> Urea-1,3-dicarboxylate + Ammonia (R12333, EC 3.5.1.131). Catalysed by 1-carboxybiuret hydrolase: Mpe_A0772.
Biuret => Urea-1-carboxylate. Biuret + H2O <=> Urea-1-carboxylate + Ammonia (R05563, EC 3.5.1.84). Catalysed by biuret amidohydrolase: Mpe_A0766, Mpe_A0764.
Triuret + H2O <=> 1-Carboxybiuret + Ammonia (R13636, EC 3.5.2.-). Catalysed by triuret hydrolase: Mpe_A0764.
